Protein homeostasis > protein quality control > ribosome-associated chaperone activities > NAC chaperone heterodimer
Carpinus fangiana, MapMan bin assignment (PLAZA 5.0)

Identifier: 19.1.2.1
Parent bin: Protein homeostasis > protein quality control > ribosome-associated chaperone activities
Child terms with annotated genes: Protein homeostasis > protein quality control > ribosome-associated chaperone activities > NAC chaperone heterodimer > subunit alpha (4); Protein homeostasis > protein quality control > ribosome-associated chaperone activities > NAC chaperone heterodimer > subunit beta (3)

Protein homeostasis > protein quality control > ribosome-associated chaperone activities > NAC chaperone heterodimer > subunit alpha (4):
- Cfa026964
- Cfa016149
- Cfa010975
- Cfa019253

Protein homeostasis > protein quality control > ribosome-associated chaperone activities > NAC chaperone heterodimer > subunit beta (3):
Cfa008006, Cfa017793, Cfa027108
